A KEGG organism pathway
Organism: Planococcus faecalis (Prokaryotes > Bacteria > Bacilli > Planococcus)
Derived from the reference map by orthology, which does not show that the pathway is active here.

## Reactions
- L-Selenocysteine => L-Alanine + Hydrogen selenide. L-Selenocysteine + Reduced acceptor <=> Hydrogen selenide + L-Alanine + Acceptor (R03599, EC 4.4.1.16). Catalysed by cysteine desulfurase / selenocysteine lyase: AJGP001_05765.
- Hydrogen selenide => Selenophosphoric acid. ATP + Hydrogen selenide + H2O <=> AMP + Selenophosphoric acid + Orthophosphate (R03595, EC 2.7.9.3). Catalysed by selenide, water dikinase: AJGP001_04345.
- L-Seryl-tRNA(Sec) + Selenophosphoric acid => L-Selenocysteinyl-tRNA(Sec). L-Seryl-tRNA(Sec) + Selenophosphoric acid <=> L-Selenocysteinyl-tRNA(Sec) + Orthophosphate (R08219, EC 2.9.1.1). Catalysed by L-seryl-tRNA(Ser) seleniumtransferase: AJGP001_04360.
- L-Selenocysteine => L-Selenocystathionine. O-Phosphorylhomoserine + L-Selenocysteine <=> L-Selenocystathionine + Orthophosphate (R04944, EC 2.5.1.48). Catalysed by cystathionine gamma-synthase: AJGP001_12825.
- L-Selenocystathionine => Selenohomocysteine. L-Selenocystathionine + H2O <=> Selenohomocysteine + Ammonia + Pyruvate (R04941, EC 4.4.1.13). Catalysed by cysteine-S-conjugate beta-lyase: AJGP001_12830; cysteine-S-conjugate beta-lyase: AJGP001_15210, AJGP001_16145.
- Selenohomocysteine => L-Selenomethionine. Selenohomocysteine + 5-Methyltetrahydropteroyltri-L-glutamate <=> L-Selenomethionine + Tetrahydropteroyltri-L-glutamate (R09365, EC 2.1.1.13). Catalysed by 5-methyltetrahydrofolate--homocysteine methyltransferase: AJGP001_03105; methionine synthase / methylenetetrahydrofolate reductase (NADH): AJGP001_03100.
- L-Selenomethionine => Methaneselenol. L-Selenomethionine + H2O <=> Methaneselenol + Ammonia + 2-Oxobutanoate (R04770, EC 4.4.1.11). Catalysed by methionine-gamma-lyase: AJGP001_06580.
- L-Selenomethionine => Selenomethionyl-tRNA(Met). ATP + L-Selenomethionine + tRNA(Met) <=> AMP + Diphosphate + Selenomethionyl-tRNA(Met) (R04773, EC 6.1.1.10). Catalysed by methionyl-tRNA synthetase: AJGP001_00210.
- L-Selenocysteine => L-Selenocystathionine. O-Succinyl-L-homoserine + L-Selenocysteine <=> L-Selenocystathionine + Succinate (R04946, EC 2.5.1.48). Catalysed by cystathionine gamma-synthase: AJGP001_12825.
- Selenite => Hydrogen selenide. Hydrogen selenide + 3 NADP+ + 3 H2O <=> Selenite + 3 NADPH + 5 H+ (R03596, EC 1.8.1.9). Catalysed by thioredoxin reductase (NADPH): AJGP001_05555.
- Methylselenic acid => Methaneselenol. 2 NADPH + 2 H+ + Methylselenic acid <=> 2 NADP+ + 2 H2O + Methaneselenol (R09372, EC 1.8.1.9). Catalysed by thioredoxin reductase (NADPH): AJGP001_05555.

## Compounds on the reference map, across all species
Protein; L-Alanine; Hydrogen selenide; Dimethyl selenide; Selenophosphoric acid; L-Selenomethionine; Selenomethionyl-tRNA(Met); Selenite; Adenylyl selenate; L-Selenocysteine; Se-Methyl-L-selenocysteine; Se-Methylselenomethionine; gamma-Glutamyl-Se-methylselenocysteine; Selenate; Selenohomocysteine; L-Selenocystathionine; Methaneselenol; L-Seryl-tRNA(Sec); L-Selenocysteinyl-tRNA(Sec); O-Phosphoseryl-tRNA(Sec); Selenodiglutathione; Glutathioselenol; Trimethylselenonium; 1-Methylseleno-N-acetyl-D-galactosamine; Methylselenic acid; Methylselenopyruvate; Methylselenocysteine Se-oxide

The pathway described above: Selenocompound metabolism - Planococcus faecalis
KEGG pathway pfae00450
Class: Metabolism > Metabolism of other amino acids
